Lipoate biosynthesis in Sphingobium indicum UT26S

Genome GCF_000091125.1 (Alphaproteobacteria); 2 of 3 orthologous groups present.

- LipA, Lipoate synthase (COG0320; EC 2.8.1.8): SJA_RS07955 (WP_013040008.1, 327 aa)
- LipB, Lipoate-protein ligase B (COG0321; EC 2.3.1.181): SJA_RS14470 (WP_013041177.1, 240 aa)
Not found in this genome: LplA (COG0095)
